Poly-(R)-3-hydroxybutanoate biosynthesis in Nitrosopumilus piranensis

Class: Biopolymer metabolism. Proteins placed by automatic annotation (unreviewed entries).

Other members. Genes: NPIRD3C_1157 (A0A0C5BVU2), NPIRD3C_1158 (A0A0C5BZE1)
